A KEGG organism pathway
Organism: Flavobacterium keumense (Prokaryotes > Bacteria > Bacteroidota > Flavobacterium)
Genes are placed on KEGG's reference pathway by orthology. The organism may not use every step.
Only part of this genome's gene assignments is listed here.

Reactions:
  L-Selenocysteine => L-Alanine + Hydrogen selenide. L-Selenocysteine + Reduced acceptor <=> Hydrogen selenide + L-Alanine + Acceptor (R03599, EC 4.4.1.16). Catalysed by cysteine desulfurase / selenocysteine lyase: MG292_02785.
  Selenate => Adenylyl selenate. ATP + Selenate <=> Diphosphate + Adenylyl selenate (R04929, EC 2.7.7.4). Catalysed by sulfate adenylyltransferase subunit 1: MG292_04895; sulfate adenylyltransferase subunit 2: MG292_04890.
  Selenohomocysteine => L-Selenomethionine. Selenohomocysteine + 5-Methyltetrahydropteroyltri-L-glutamate <=> L-Selenomethionine + Tetrahydropteroyltri-L-glutamate (R09365, EC 2.1.1.13). Catalysed by 5-methyltetrahydrofolate--homocysteine methyltransferase: MG292_04920, metH (MG292_04925).
  L-Selenomethionine => Selenomethionyl-tRNA(Met). ATP + L-Selenomethionine + tRNA(Met) <=> AMP + Diphosphate + Selenomethionyl-tRNA(Met) (R04773, EC 6.1.1.10). Catalysed by methionyl-tRNA synthetase: metG (MG292_03510).
  Selenite => Hydrogen selenide. Hydrogen selenide + 3 NADP+ + 3 H2O <=> Selenite + 3 NADPH + 5 H+ (R03596, EC 1.8.1.9). Catalysed by thioredoxin reductase (NADPH): MG292_04915, trxB (MG292_10890).
  Methylselenic acid => Methaneselenol. 2 NADPH + 2 H+ + Methylselenic acid <=> 2 NADP+ + 2 H2O + Methaneselenol (R09372, EC 1.8.1.9). Catalysed by thioredoxin reductase (NADPH): MG292_04915, trxB.

The pathway described above: Selenocompound metabolism - Flavobacterium keumense
KEGG pathway fke00450
Class: Metabolism > Metabolism of other amino acids
